C4 photosynthetic carbon assimilation cycle, NADP-ME type

Organism: Oryza glaberrima
Source: OglaberrimaCyc enzyme list, placed on PMN pathways by enzyme name (computationally predicted pathway/genome database)

Reactions in order:
1. pyruvate + phosphate + ATP <=> H+ + phosphoenolpyruvate + AMP + diphosphate (EC 2.7.9.1; PYRUVATEORTHOPHOSPHATE-DIKINASE-RXN)
   enzyme: pyruvate phosphate dikinase, encoded by ORGLA03G0208500, ORGLA05G0139100
   follows step 6, 5
2. phosphoenolpyruvate + hydrogen carbonate => phosphate + oxaloacetate (EC 4.1.1.31; PEPCARBOX-RXN)
   enzyme: phosphoenolpyruvate carboxylase, encoded by ORGLA01G0006700, ORGLA09G0037200, ORGLA08G0109200, ORGLA02G0093300, ORGLA01G0250300
3. H+ + NADPH + oxaloacetate <=> (S)-malate + NADP+ (EC 1.1.1.82; MALATE-DEHYDROGENASE-NADP+-RXN)
   enzyme: malate dehydrogenase (NADP), encoded by ORGLA01G0053900, ORGLA08G0191500, ORGLA02G0232600, ORGLA01G0249000, ORGLA01G0241300, ORGLA05G0051000
4. (S)-malate => (S)-malate [out] (TRANS-RXN-374)
   no enzyme is linked to this step in the database
5. (S)-malate + NADP+ => pyruvate + CO2 + NADPH (EC 1.1.1.40; MALIC-NADP-RXN)
   enzyme: malate dehydrogenase, encoded by ORGLA01G0053900, ORGLA04G0179800, ORGLA12G0170600, ORGLA03G0328400, ORGLA08G0191500, ORGLA08G0138300, ORGLA07G0181100, ORGLA07G0123300, ORGLA02G0232600, ORGLA05G0231000, ORGLA01G0298600, ORGLA01G0249000, ORGLA01G0241300, ORGLA01G0199700, ORGLA05G0051000
   follows step 3
6. pyruvate [in] => pyruvate [out] (TRANS-RXN0-570; location: inner membrane (sensu Gram-negative Bacteria))
   no enzyme is linked to this step in the database
7. hydrogen carbonate + H+ <=> CO2 + H2O (EC 4.2.1.1; RXN0-5224)
   enzyme: carbonic anhydrase, encoded by ORGLA06G0257800, ORGLA04G0089000, ORGLA12G0031000, ORGLA11G0031600, ORGLA11G0031700, ORGLA09G0095800, ORGLA09G0095900, ORGLA08G0155100, ORGLA08G0155400, ORGLA08G0131700, ORGLA08G0131800, ORGLA02G0164800, ORGLA06G0172000, ORGLA01G0194300, ORGLA01G0194400, ORGLA01G0194500

Genes (38): ORGLA03G0208500, ORGLA05G0139100, ORGLA01G0006700, ORGLA09G0037200, ORGLA08G0109200, ORGLA02G0093300, ORGLA01G0250300, ORGLA01G0053900, ORGLA08G0191500, ORGLA02G0232600, ORGLA01G0249000, ORGLA01G0241300, ORGLA05G0051000, ORGLA04G0179800, ORGLA12G0170600, ORGLA03G0328400, ORGLA08G0138300, ORGLA07G0181100, ORGLA07G0123300, ORGLA05G0231000, ORGLA01G0298600, ORGLA01G0199700, ORGLA06G0257800, ORGLA04G0089000, ORGLA12G0031000, ORGLA11G0031600, ORGLA11G0031700, ORGLA09G0095800, ORGLA09G0095900, ORGLA08G0155100, ORGLA08G0155400, ORGLA08G0131700, ORGLA08G0131800, ORGLA02G0164800, ORGLA06G0172000, ORGLA01G0194300, ORGLA01G0194400, ORGLA01G0194500

Identifier: PWY-241
Synonyms: PCA cycle; C4 photosynthesis
Pathway class: Photosynthesis
Expected taxonomic range: Embryophyta
Evidence in the reference record: computational

Summary (from the reference record of this pathway):
RUBISCO (ribulose bisphosphate carboxylase/oxygenase) has both carboxylase (photosynthetic CO2 fixation) and oxygenase (photorespiration) activity. The carboxylase activity requires high CO2/O2 ratio to fix CO2, whereas the oxygenase activity acts at a decreased CO2/O2 ratio. At the time of RUBISCO's first evolution, atmospheric CO2 concentration was very high and favored carboxylase activity. However, later in evolution, atmospheric O2 began to rise and RUBISCO oxygenase activity increased while carboxylase activity decreased. At current CO2 levels, photorespiration can reduce photosynthesis by more than 40%. C4 plants have evolved to response to lowered CO2 level. The C4 photosynthetic carbon assimilation cycle transports CO2 from mesophyll cells to bundle sheath cells via C4 acids and generates a much higher concentration of CO2 in the bundle sheath cells. The result is a suppression of photorespiration and the maximization of photosynthesis. There are three variations of the C4 photosynthetic carbon assimilation cycle. Here the presented one is the so-called NADP-ME (NADP-malic enzyme) variant, found in major C4 crops such as maize, sorghum, and sugar cane.
